Tricarboxylic acid cycle in Phytoactinopolyspora halophila

Class: Carbohydrate metabolism. Proteins placed by automatic annotation (unreviewed entries).

Sub-pathway: (S)-malate from fumarate
Step 1 of 1: fumarate hydratase (EC 4.2.1.2). Genes: aspA (DPM12_15810, A0A329QJP5)
  (S)-malate = fumarate + H2O [RHEA:12460]

Sub-pathway: isocitrate from oxaloacetate
Step 1 of 2: citrate synthase (unknown stereospecificity) (EC 2.3.3.16); citrate (Si)-synthase (EC 2.3.3.1). Genes: DPM12_16655 (A0A329QGA4), DPM12_04090 (A0A329R0X4)
  oxaloacetate + acetyl-CoA + H2O = citrate + CoA + H(+) [RHEA:16845]
Step 2 of 2: aconitate hydratase (EC 4.2.1.3). Genes: acnA (DPM12_04750, A0A329QYN3)
  citrate = D-threo-isocitrate [RHEA:10336]

Sub-pathway: succinyl-CoA from 2-oxoglutarate (dehydrogenase route)
Step 1 of 1: dihydrolipoyllysine-residue succinyltransferase (EC 2.3.1.61); oxoglutarate dehydrogenase (succinyl-transferring) (EC 1.2.4.2). Genes: kgd (DPM12_01450, A0A329R2J4)
  N(6)-[(R)-dihydrolipoyl]-L-lysyl-[protein] + succinyl-CoA = N(6)-[(R)-S(8)-succinyldihydrolipoyl]-L-lysyl-[protein] + CoA [RHEA:15213]
  N(6)-[(R)-lipoyl]-L-lysyl-[protein] + 2-oxoglutarate + H(+) = N(6)-[(R)-S(8)-succinyldihydrolipoyl]-L-lysyl-[protein] + CO2 [RHEA:12188]

Sub-pathway: succinate from succinyl-CoA (ligase route)
Step 1 of 1: succinate--CoA ligase (ADP-forming) (EC 6.2.1.5); succinate--CoA ligase (GDP-forming) (EC 6.2.1.4). Genes: sucC (DPM12_16695, A0A329QGP9), sucD (DPM12_16690, A0A329QIF0)
  succinate + ATP + CoA = succinyl-CoA + ADP + phosphate [RHEA:17661]
  GTP + succinate + CoA = succinyl-CoA + GDP + phosphate [RHEA:22120]

Not placed at a step:
Other members. Genes: DPM12_03785 (A0A329R023), DPM12_04085 (A0A329R3F9)
